Organism: Pseudoramibacter alactolyticus ATCC 23263. Proteins placed by automatic annotation (unreviewed entries).

Sub-pathway: iminoaspartate from L-aspartate (oxidase route)
Step 1 of 1: L-aspartate oxidase (EC 1.4.3.16). Genes: HMP0721_1007 (E6MG74)
  L-aspartate + O2 = iminosuccinate + H2O2 [RHEA:25876]

Sub-pathway: nicotinate D-ribonucleotide from nicotinate
Step 1 of 1: nicotinate phosphoribosyltransferase (EC 6.3.4.21). Genes: pncB (HMP0721_1537, E6MHQ2)
  5-phospho-alpha-D-ribose 1-diphosphate + nicotinate + ATP + H2O = nicotinate beta-D-ribonucleotide + ADP + phosphate + diphosphate [RHEA:36163]

Sub-pathway: quinolinate from iminoaspartate
Step 1 of 1: quinolinate synthase (EC 2.5.1.72). Genes: nadA (HMP0721_1006, E6MG73)
  iminosuccinate + dihydroxyacetone phosphate = quinolinate + phosphate + 2 H2O + H(+) [RHEA:25888]

Sub-pathway: nicotinate D-ribonucleotide from quinolinate
Step 1 of 1: nicotinate-nucleotide diphosphorylase (carboxylating) (EC 2.4.2.19). Genes: nadC (HMP0721_1008, E6MG75)
  nicotinate beta-D-ribonucleotide + CO2 + diphosphate = quinolinate + 5-phospho-alpha-D-ribose 1-diphosphate + 2 H(+) [RHEA:12733]

Sub-pathway: deamido-NAD(+) from nicotinate D-ribonucleotide
Step 1 of 1: nicotinate-nucleotide adenylyltransferase (EC 2.7.7.18). Genes: nadD (HMP0721_0598, E6MF15)
  nicotinate beta-D-ribonucleotide + ATP + H(+) = deamido-NAD(+) + diphosphate [RHEA:22860]

Sub-pathway: NAD(+) from deamido-NAD(+) (L-Gln route)
Step 1 of 1: NAD(+) synthase (glutamine-hydrolyzing) (EC 6.3.5.1). Genes: nadE (HMP0721_2015, E6MJ30)
  deamido-NAD(+) + L-glutamine + ATP + H2O = L-glutamate + AMP + diphosphate + NAD(+) + H(+) [RHEA:24384]

Pathway: NAD(+) biosynthesis (cofactor biosynthesis) in Pseudoramibacter alactolyticus ATCC 23263.
